Pathway: Pentose and glucuronate interconversions - Enterococcus dispar
KEGG pathway eds00040
Organism: Enterococcus dispar (Prokaryotes > Bacteria > Bacilli > Enterococcus)
Projected from a reference pathway through KEGG orthologs, so not all of it need apply to this organism.
Class: Metabolism > Carbohydrate metabolism

Reactions:
  D-Glucose 1-phosphate => UDP-glucose. UTP + D-Glucose 1-phosphate <=> Diphosphate + UDP-glucose (R00289, EC 2.7.7.9). Catalysed by UTP--glucose-1-phosphate uridylyltransferase: galU (PML78_03180).
  D-Ribulose 5-phosphate <=> D-Xylulose 5-phosphate (R01529, EC 5.1.3.1). Catalysed by ribulose-phosphate 3-epimerase: rpe (PML78_06595).
